Molybdopterin biosynthesis in Paenibacillus pinisoli

Class: Cofactor biosynthesis. Proteins placed by automatic annotation (unreviewed entries).

Member: molybdopterin molybdotransferase (EC 2.10.1.1). Genes: D3P09_14445 (A0A3A6PRD1), D3P09_07170 (A0A3A6PTW9)
  adenylyl-molybdopterin + molybdate = Mo-molybdopterin + AMP + H(+) [RHEA:35047]
Member: GTP 3',8-cyclase (EC 4.1.99.22). Genes: moaA (D3P09_17310, A0A3A6PDV1)
  GTP + AH2 + S-adenosyl-L-methionine = (8S)-3',8-cyclo-7,8-dihydroguanosine 5'-triphosphate + 5'-deoxyadenosine + L-methionine + A + H(+) [RHEA:49576]
Member: cyclic pyranopterin monophosphate synthase (EC 4.6.1.17). Genes: moaC (D3P09_14455, A0A3A6PI66)
  (8S)-3',8-cyclo-7,8-dihydroguanosine 5'-triphosphate = cyclic pyranopterin phosphate + diphosphate [RHEA:49580]
Other members. Genes: D3P09_14450 (A0A3A6PDE0)
